Pathway: Histidine metabolism - Limosilactobacillus oris
KEGG pathway lor00340
Organism: Limosilactobacillus oris (Prokaryotes > Bacteria > Bacilli > Limosilactobacillus)
Genes are placed on KEGG's reference pathway by orthology. The organism may not use every step.
Class: Metabolism > Amino acid metabolism

[Reactions]
  N-(5'-Phospho-D-1'-ribulosylformimino)-5-amino-1-(5''-phospho-D-ribosyl)-4-imidazolecarboxamide => D-erythro-1-(Imidazol-4-yl)glycerol 3-phosphate. N-(5'-Phospho-D-1'-ribulosylformimino)-5-amino-1-(5''-phospho-D-ribosyl)-4-imidazolecarboxamide + L-Glutamine <=> D-erythro-1-(Imidazol-4-yl)glycerol 3-phosphate + 1-(5'-Phosphoribosyl)-5-amino-4-imidazolecarboxamide + L-Glutamate (R04558, EC 4.3.2.10). Catalysed by imidazole glycerol-phosphate synthase subunit HisF: AYI71_15025; imidazole glycerol-phosphate synthase subunit HisH: hisH (AYI71_15030).
  L-Glutamate + L-Cysteine => gamma-L-Glutamyl-L-cysteine. ATP + L-Glutamate + L-Cysteine <=> ADP + Orthophosphate + gamma-L-Glutamyl-L-cysteine (R00894, EC 6.3.2.2). Catalysed by glutamate---cysteine ligase: AYI71_02555, AYI71_05860, AYI71_11615, AYI71_13560, AYI71_13890.
  Urocanate => Dihydrourocanate. Dihydrourocanate + Acceptor <=> Urocanate + Reduced acceptor (R10330, EC 1.3.99.33). Catalysed by urocanate reductase: AYI71_14025.
